Lipid IV(A) biosynthesis in Shewanella denitrificans OS217

Class: Glycolipid biosynthesis. Proteins placed by automatic annotation (unreviewed entries).

Sub-pathway: lipid IV(A) from (3R)-3-hydroxytetradecanoyl-[acyl-carrier-protein] and UDP-N-acetyl-alpha-D-glucosamine
Step 1 of 6: acyl-[acyl-carrier-protein]--UDP-N-acetylglucosamine O-acyltransferase (EC 2.3.1.129). Genes: lpxA (Sden_1566, Q12NX5)
  a (3R)-hydroxyacyl-[ACP] + UDP-N-acetyl-alpha-D-glucosamine = a UDP-3-O-[(3R)-3-hydroxyacyl]-N-acetyl-alpha-D-glucosamine + holo-[ACP] [RHEA:67812]
Step 4 of 6: UDP-2,3-diacylglucosamine diphosphatase (EC 3.6.1.54). Genes: lpxH (Sden_2500, Q12L96)
  UDP-2-N,3-O-bis[(3R)-3-hydroxytetradecanoyl]-alpha-D-glucosamine + H2O = 2-N,3-O-bis[(3R)-3-hydroxytetradecanoyl]-alpha-D-glucosaminyl 1-phosphate + UMP + 2 H(+) [RHEA:25213]
